# Redox homeostasis > ascorbate-based redox regulation > ascorbate metabolism > L-galactose biosynthesis pathway > phosphomannose isomerase (PMI)

Organism: Lupinus albus
Source: MapMan bin assignment (PLAZA 5.0)

Genes assigned to this bin (2):
- Lalb_Chr17g0335921
- Lalb_Chr04g0257481

Identifier: 10.5.6.1.1
Parent bin: Redox homeostasis > ascorbate-based redox regulation > ascorbate metabolism > L-galactose biosynthesis pathway
